Carnitine biosynthesis in Trametes cinnabarina

Class: Amine and polyamine biosynthesis. Proteins placed by automatic annotation (unreviewed entries).

Other members. Genes: BN946_scf184298.g25 (A0A060SWV2)
